ecModel_batch_improved (Yeast-Species-GEMs, ec_Kluyveromyces_marxianus_GEM): N-Glycan biosynthesis
Organism: Kluyveromyces marxianus
3 reactions and 3 genes.

- GDP-alpha-D-mannose + N,N'-diacetylchitobiosyldiphosphodolichol → beta-D-mannosyldiacetylchitobiosyldiphosphodolichol + GDP in the cytoplasm. beta-1,4 mannosyltransferase (EC 2.4.1.142), encoded by W0THQ3_KLUMD.
- CTP + dolichol → CDP + dolichyl phosphate + H+ in the cytoplasm. dolichol kinase (EC 2.7.1.108), encoded by W0TEB9_KLUMD.
- dolichyl phosphate [cytoplasm] + GDP-alpha-D-mannose [cytoplasm] + 3.9179e-06 prot_W0TAQ9 [cytoplasm] → dolichyl D-mannosyl phosphate [endoplasmic reticulum] + GDP [cytoplasm]. dolichyl-phosphate D-mannosyltransferase (No1), encoded by W0TAQ9_KLUMD.